Cell cycle organisation > DNA replication > telomere replication > telomerase ribonucleoprotein complex > associated component POT
Eragrostis curvula, MapMan bin assignment (PLAZA 5.0)

Identifier: 13.2.5.1.2
Parent bin: Cell cycle organisation > DNA replication > telomere replication > telomerase ribonucleoprotein complex

Genes assigned to this bin (1):
- EJB05_37557
